L-leucine biosynthesis in Kibdelosporangium aridum

Class: Amino-acid biosynthesis. Proteins placed by automatic annotation (unreviewed entries).

Sub-pathway: L-leucine from 3-methyl-2-oxobutanoate
Step 1 of 4: 2-isopropylmalate synthase (EC 2.3.3.13). Genes: leuA (SAMN05661093_03570, A0A1W2DMK1)
  3-methyl-2-oxobutanoate + acetyl-CoA + H2O = (2S)-2-isopropylmalate + CoA + H(+) [RHEA:21524]
Step 2 of 4: 3-isopropylmalate dehydratase (EC 4.2.1.33). Genes: leuD (SAMN05661093_06669, A0A1Y5XZE8), leuC (SAMN05661093_06668, A0A1Y5Y099)
  (2R,3S)-3-isopropylmalate = (2S)-2-isopropylmalate [RHEA:32287]
Step 3 of 4: 3-isopropylmalate dehydrogenase (EC 1.1.1.85). Genes: leuB (SAMN05661093_06654, A0A1Y5XX72)
  (2R,3S)-3-isopropylmalate + NAD(+) = 4-methyl-2-oxopentanoate + CO2 + NADH [RHEA:32271]
Step 4 of 4: branched-chain-amino-acid transaminase (EC 2.6.1.42). Genes: SAMN05661093_07843 (A0A1Y5Y0I1)
  L-valine + 2-oxoglutarate = 3-methyl-2-oxobutanoate + L-glutamate [RHEA:24813]
  L-leucine + 2-oxoglutarate = 4-methyl-2-oxopentanoate + L-glutamate [RHEA:18321]
  L-isoleucine + 2-oxoglutarate = (S)-3-methyl-2-oxopentanoate + L-glutamate [RHEA:24801]
